A KEGG organism pathway
Organism: Labeo rohita (rohu) (Eukaryotes > Animals > Fishes > Cypriniformes)
Projected from a reference pathway through KEGG orthologs, so not all of it need apply to this organism.

Reaction sequence 1
1) [Protein]-L-serine => (Xyl)1 (Ser)1. UDP-D-xylose + [Protein]-L-serine <=> UDP + G00154 (R05925, EC 2.4.2.26). Catalysed by protein xylosyltransferase: xylt2 (127158520), xylt1 (127162821).
2) (Xyl)1 (Ser)1 => (Gal)1 (Xyl)1 (Ser)1. UDP-D-galactose + G00154 <=> UDP + G00155 (R05926, EC 2.4.1.133). Catalysed by xylosylprotein 4-beta-galactosyltransferase: b4galt7 (127175779).
3) (Gal)1 (Xyl)1 (Ser)1 => (Gal)2 (Xyl)1 (Ser)1. UDP-D-galactose + G00155 <=> UDP + G00156 (R05927, EC 2.4.1.134). Catalysed by galactosylxylosylprotein 3-beta-galactosyltransferase: b3galt6 (127172694).
4) (Gal)2 (Xyl)1 (Ser)1 => (Gal)2 (GlcA)1 (Xyl)1 (Ser)1. UDP-D-glucuronate + G00156 <=> UDP + G00157 (R05928, EC 2.4.1.135). Catalysed by galactosylgalactosylxylosylprotein 3-beta-glucuronosyltransferase 3: b3gat3 (127168917).

Reaction sequence 2
1) (Gal)2 (GlcA)1 (Xyl)1 (Ser)1 => (Gal)2 (GalNAc)1 (GlcA)1 (Xyl)1 (Ser)1. UDP-N-acetyl-D-galactosamine + G00157 <=> UDP + G00158 (R05929, EC 2.4.1.174). Catalysed by chondroitin sulfate N-acetylgalactosaminyltransferase 1/2: csgalnact1b (127169277), csgalnact1a (127172460), csgalnact2 (127175495).
2) (Gal)2 (GalNAc)1 (GlcA)1 (Xyl)1 (Ser)1 => (Gal)2 (GalNAc)1 (GlcA)2 (Xyl)1 (Ser)1. UDP-D-glucuronate + G00158 <=> UDP + G00159 (R05931, EC 2.4.1.226). Catalysed by chondroitin polymerizing factor: chpfb (127167149), chpfa (127170909); chondroitin polymerizing factor 2: chpf2 (127168201); chondroitin sulfate synthase: chsy1 (127167524).
3) (Gal)2 (GalNAc)1 (GlcA)2 (Xyl)1 (Ser)1 => (Gal)2 (GalNAc)2 (GlcA)2 (Xyl)1 (Ser)1. UDP-N-acetyl-D-galactosamine + G00159 <=> UDP + G00160 (R05932, EC 2.4.1.175). Catalysed by chondroitin polymerizing factor: chpfb, chpfa; chondroitin sulfate synthase: chsy1.

Further reactions
  Chondroitin <=> Dermatan (R04104, EC 5.1.3.19). Catalysed by chondroitin-glucuronate 5-epimerase: 127156003, dsela (127176720), dse (127183056).

Other genes on the map
  chst13 (127155002): chondroitin 4-sulfotransferase 11 [K01017; EC 2.8.2.5]
  chst11 (127164459): chondroitin 4-sulfotransferase 11 [K01017; EC 2.8.2.5]
  chst3b (127174297): chondroitin 6-sulfotransferase 3 [K01020; EC 2.8.2.17]
  chst3a (127175252): chondroitin 6-sulfotransferase 3 [K01020; EC 2.8.2.17]
  127179867: dermatan/chondrotin sulfate uronyl 2-O-sulfotransferase UST [K03193; EC 2.8.2.-]
  usta (127183419): dermatan/chondrotin sulfate uronyl 2-O-sulfotransferase UST [K03193; EC 2.8.2.-]
  chst12a (127163120): chondroitin 4-sulfotransferase 12 [K04742; EC 2.8.2.5]
  127168289: chondroitin 4-sulfotransferase 12 [K04742; EC 2.8.2.5]
  127169088: chondroitin 4-sulfotransferase 12 [K04742; EC 2.8.2.5]
  chst7 (127166369): chondroitin 6-sulfotransferase 7 [K04743; EC 2.8.2.17]
  chst14 (127182539): dermatan 4-sulfotransferase 1 [K08105; EC 2.8.2.35]
  chst15b (127173987): N-acetylgalactosamine 4-sulfate 6-O-sulfotransferase [K08106; EC 2.8.2.33]
  chst15a (127180215): N-acetylgalactosamine 4-sulfate 6-O-sulfotransferase [K08106; EC 2.8.2.33]

The pathway described above: Glycosaminoglycan biosynthesis - chondroitin sulfate / dermatan sulfate - Labeo rohita (rohu)
KEGG pathway lroh00532
Class: Metabolism > Glycan biosynthesis and metabolism

Modules complete in this genome
  Glycosaminoglycan biosynthesis, linkage tetrasaccharide (M00057)
  Glycosaminoglycan biosynthesis, chondroitin sulfate backbone (M00058)
